Sphingolipid metabolism - Xanthomonas dyei
KEGG pathway xdy00600
Organism: Xanthomonas dyei (Prokaryotes > Bacteria > other Gammaproteobacteria > Xanthomonas)
Derived from the reference map by orthology, which does not show that the pathway is active here.
Class: Metabolism > Lipid metabolism

## Reactions
* N-Acylsphingosine => Glucosylceramide. UDP-glucose + N-Acylsphingosine <=> UDP + Glucosylceramide (R01497, EC 2.4.1.80). Catalysed by ceramide glucosyltransferase: NYR95_14100.
* Glucosylceramide => N-Acylsphingosine. Glucosylceramide + H2O <=> D-Glucose + N-Acylsphingosine (R01498, EC 3.2.1.45). Catalysed by glucosylceramidase: NYR95_06525.
* Lactosylceramide => Glucosylceramide. Lactosylceramide + H2O <=> Glucosylceramide + D-Galactose (R03355, EC 3.2.1.23). Catalysed by beta-galactosidase: NYR95_07625, NYR95_22365.
* Gangliotriaosylceramide-II3 sulfate => Lactosylceramide sulfate. Gangliotriaosylceramide-II3 sulfate + H2O <=> Lactosylceramide sulfate + N-Acetyl-D-galactosamine (R12963, EC 3.2.1.52). Catalysed by hexosaminidase: NYR95_16130.
* Globoside => alpha-D-Galactosyl-(1->4)-beta-D-galactosyl-(1->4)-beta-D-glucosyl-(1<->1)-ceramide. alpha-D-Galactosyl-(1->4)-beta-D-galactosyl-(1->4)-beta-D-glucosyl-(1<->1)-ceramide + N-Acetyl-D-galactosamine <=> Globoside + H2O (R04184, EC 3.2.1.52). Catalysed by hexosaminidase: NYR95_16130.
* N-Acetyl-D-galactosaminyl-(N-acetylneuraminyl)-D-galactosyl-D-glucosylceramide => GM3. N-Acetyl-D-galactosaminyl-(N-acetylneuraminyl)-D-galactosyl-D-glucosylceramide + H2O <=> GM3 + N-Acetyl-D-galactosamine (R04586, EC 3.2.1.52). Catalysed by hexosaminidase: NYR95_16130.
* GA2 => Lactosylceramide. GA2 + H2O <=> Lactosylceramide + N-Acetyl-D-galactosamine (R03492, EC 3.2.1.52). Catalysed by hexosaminidase: NYR95_16130.
* D-Glucosylsphingosine => Sphingosine. D-Glucosylsphingosine + H2O <=> D-Glucose + Sphingosine (R13178, EC 3.2.1.45). Catalysed by glucosylceramidase: NYR95_06525.
